Fructose and mannose metabolism - Enterococcus innesii
KEGG pathway eie00051
Organism: Enterococcus innesii (Prokaryotes > Bacteria > Bacilli > Enterococcus)
Genes are placed on KEGG's reference pathway by orthology. The organism may not use every step.
Class: Metabolism > Carbohydrate metabolism

[Reactions]
* D-Fructose 6-phosphate <=> D-Mannose 6-phosphate. D-Mannose 6-phosphate <=> D-Fructose 6-phosphate (R00772, EC 5.3.1.8). Catalysed by mannose-6-phosphate isomerase: manA (ENLAB_22390).
* D-Fructose => D-Fructose 6-phosphate. ATP + D-Fructose <=> ADP + D-Fructose 6-phosphate (R00760, EC 2.7.1.4). Catalysed by fructokinase: scrK_1 (ENLAB_07020), scrK_2 (ENLAB_12100), scrK_3 (ENLAB_16890).
* D-Fructose 6-phosphate => D-Fructose 1,6-bisphosphate. ATP + D-Fructose 6-phosphate <=> ADP + D-Fructose 1,6-bisphosphate (R00756, EC 2.7.1.11). Catalysed by 6-phosphofructokinase 1: pfkA (ENLAB_27640).
* D-Fructose 1,6-bisphosphate => D-Fructose 6-phosphate. D-Fructose 1,6-bisphosphate + H2O <=> D-Fructose 6-phosphate + Orthophosphate (R00762, EC 3.1.3.11). Catalysed by fructose-1,6-bisphosphatase III: fbp (ENLAB_19230).
* D-Fructose 1,6-bisphosphate <=> D-Glyceraldehyde 3-phosphate. D-Fructose 1,6-bisphosphate <=> Glycerone phosphate + D-Glyceraldehyde 3-phosphate (R01068, EC 4.1.2.13). Catalysed by fructose-bisphosphate aldolase, class II: ENLAB_07500, fba_1 (ENLAB_11520), ENLAB_17390, fba_3 (ENLAB_17400), ENLAB_26180.
* D-Glyceraldehyde 3-phosphate <=> Glycerone phosphate (R01015, EC 5.3.1.1). Catalysed by triosephosphate isomerase (TIM): tpiA_1 (ENLAB_09150), tpiA_2 (ENLAB_13320).
* D-Fructose 1-phosphate <=> Glycerone phosphate + D-Glyceraldehyde (R02568, EC 4.1.2.13). Catalysed by fructose-bisphosphate aldolase, class II: ENLAB_07500, fba_1, ENLAB_17390, fba_3, ENLAB_26180.
* D-Fructose 1-phosphate => D-Fructose 1,6-bisphosphate. ATP + D-Fructose 1-phosphate <=> ADP + D-Fructose 1,6-bisphosphate (R13203, EC 2.7.1.56). Catalysed by 1-phosphofructokinase: lacC_1 (ENLAB_02380).
* D-Fructose => D-Fructose 1-phosphate. Protein N(pi)-phospho-L-histidine + D-Fructose <=> Protein histidine + D-Fructose 1-phosphate (R03232, EC 2.7.1.202). Catalysed by fructose PTS system EIIA component: ENLAB_08410, ENLAB_08530, ENLAB_12030, ENLAB_17430, ENLAB_26160; fructose PTS system EIIB component: ENLAB_08400, ENLAB_08520, ENLAB_17420; fructose PTS system EIIBC or EIIC component: ENLAB_02390, ENLAB_08390, ENLAB_08510, ENLAB_12040, ENLAB_17410, fruA2 (ENLAB_26170).
* D-Mannose => D-Mannose 6-phosphate. Protein N(pi)-phospho-L-histidine + D-Mannose <=> Protein histidine + D-Mannose 6-phosphate (R02630, EC 2.7.1.191). Catalysed by mannose PTS system EIIA component: ENLAB_11050; mannose PTS system EIIAB component: manX_1 (ENLAB_04510), manX_2 (ENLAB_04520), manX_4 (ENLAB_20610); mannose PTS system EIIC component: ptnC_1 (ENLAB_04500), manY (ENLAB_20620); mannose PTS system EIID component: ptnD_1 (ENLAB_04490), manZ (ENLAB_20630).
* L-Rhamnose <=> L-Rhamnulose (R02437, EC 5.3.1.14). Catalysed by L-rhamnose isomerase: ENLAB_08460.
* L-Rhamnulose => L-Rhamnulose 1-phosphate. ATP + L-Rhamnulose <=> ADP + L-Rhamnulose 1-phosphate (R03014, EC 2.7.1.5). Catalysed by rhamnulokinase: ENLAB_08470.
* L-Rhamnulose 1-phosphate => (S)-Lactaldehyde + Glycerone phosphate. L-Rhamnulose 1-phosphate <=> Glycerone phosphate + (S)-Lactaldehyde (R02263, EC 4.1.2.19). Catalysed by rhamnulose-1-phosphate aldolase: ENLAB_08450.
* D-Sorbitol <=> D-Fructose. D-Sorbitol + NAD+ <=> D-Fructose + NADH + H+ (R00875, EC 1.1.1.14). Catalysed by L-iditol 2-dehydrogenase: ENLAB_32490, ENLAB_32550.
* alpha-D-Glucose <=> D-Fructose (R00878, EC 5.3.1.5). Catalysed by xylose isomerase: xylA_2 (ENLAB_10940).
* D-Sorbitol => Sorbitol 6-phosphate. Protein N(pi)-phospho-L-histidine + D-Sorbitol <=> Protein histidine + Sorbitol 6-phosphate (R05820, EC 2.7.1.198). Catalysed by glucitol/sorbitol PTS system EIIA component: ENLAB_11960, ENLAB_12680; glucitol/sorbitol PTS system EIIB component: ENLAB_11970; glucitol/sorbitol PTS system EIIC component: ENLAB_11980.
* Sorbitol 6-phosphate <=> D-Fructose 6-phosphate. Sorbitol 6-phosphate + NAD+ <=> D-Fructose 6-phosphate + NADH + H+ (R07133, EC 1.1.1.140). Catalysed by sorbitol-6-phosphate 2-dehydrogenase: ENLAB_12010.
* L-Fuculose 1-phosphate => (S)-Lactaldehyde + Glycerone phosphate. L-Fuculose 1-phosphate <=> Glycerone phosphate + (S)-Lactaldehyde (R02262, EC 4.1.2.17). Catalysed by L-fuculose-phosphate aldolase: ENLAB_22550, ENLAB_32540.
* D-Allulose 6-phosphate <=> D-Fructose 6-phosphate (R09031, EC 5.1.3.-). Catalysed by D-allulose-6-phosphate 3-epimerase: ENLAB_08380.
* D-Mannitol 1-phosphate <=> D-Fructose 6-phosphate. D-Mannitol 1-phosphate + NAD+ <=> D-Fructose 6-phosphate + NADH + H+ (R00758, EC 1.1.1.17). Catalysed by mannitol-1-phosphate 5-dehydrogenase: mtlD (ENLAB_17910).
* Mannitol => D-Mannitol 1-phosphate. Protein N(pi)-phospho-L-histidine + Mannitol <=> Protein histidine + D-Mannitol 1-phosphate (R02704, EC 2.7.1.197). Catalysed by mannitol PTS system EIIA component: mtlA_1 (ENLAB_17920), mtlA_3 (ENLAB_17940); mannitol PTS system EIICBA or EIICB component: mtlA_2 (ENLAB_17930), mtlA_4 (ENLAB_17960).
